Regulation of seed size

Organism: Oryza meyeriana var. granulata
Source: Plant Reactome R-OGR-9035605

Inferred computationally, by protein orthology, from the curated rice pathway; names of forms and residue numbers follow that pathway's proteins.

Parent pathway: Seed development
Child pathways:
- Brassinosteroid signaling
- Auxin signalling

Steps (the source gives no order):

Step 1: Localization of GRF4
Inputs: Homologues of GRF4 [cytosol]
Outputs: Homologues of GRF4 [nucleoplasm]
Where:
  Homologues of GRF4 = any of GrLcomp67699_c0_seq2, GrLcomp67699_c0_seq1

Step 2: Localization of SPL14
Inputs: GrLcomp3687578_c0_seq1 [cytosol]
Outputs: GrLcomp3687578_c0_seq1 [nucleoplasm]

Step 3: Localization of SPL16
Inputs: Homologues of SPL16 [cytosol]
Outputs: Homologues of SPL16 [nucleoplasm]
Where:
  Homologues of SPL16 = any of GrLcomp90102_c0_seq2, GrLcomp90102_c0_seq1, GrLcomp89202_c0_seq1

Step 4: Localization of GRF6
Inputs: Homologues of GRF6 [cytosol]
Outputs: Homologues of GRF6 [nucleoplasm]
Where:
  Homologues of GRF6 = any of GrLcomp58028_c0_seq1, GrLcomp64934_c0_seq1

Participating genes (sub-pathways included) (223): GrLcomp100399_c0_seq1, GrLcomp100399_c0_seq2, GrLcomp100399_c0_seq3, GrLcomp100407_c0_seq1, GrLcomp101197_c0_seq4, GrLcomp101197_c0_seq5, GrLcomp101197_c0_seq7, GrLcomp101197_c0_seq8, GrLcomp101597_c0_seq1, GrLcomp101597_c0_seq2, GrLcomp102623_c0_seq1, GrLcomp102623_c0_seq10, GrLcomp102623_c0_seq2, GrLcomp102623_c0_seq3, GrLcomp102623_c0_seq4, GrLcomp102623_c0_seq5, GrLcomp102623_c0_seq6, GrLcomp102623_c0_seq7, GrLcomp102623_c0_seq8, GrLcomp102623_c0_seq9, GrLcomp102869_c0_seq1, GrLcomp104300_c1_seq1, GrLcomp104300_c1_seq2, GrLcomp104300_c1_seq3, GrLcomp104300_c1_seq4, GrLcomp104300_c1_seq5, GrLcomp104300_c1_seq8, GrLcomp104454_c0_seq1, GrLcomp104843_c0_seq1, GrLcomp104879_c0_seq1, GrLcomp104981_c0_seq1, GrLcomp104981_c0_seq2, GrLcomp104981_c0_seq3, GrLcomp105075_c0_seq1, GrLcomp105729_c0_seq1, GrLcomp105729_c0_seq3, GrLcomp106159_c0_seq2, GrLcomp106159_c0_seq4, GrLcomp107047_c0_seq1, GrLcomp107047_c0_seq2, GrLcomp107057_c0_seq7, GrLcomp107057_c0_seq9, GrLcomp107314_c0_seq1, GrLcomp107314_c0_seq2, GrLcomp107576_c0_seq1, GrLcomp107576_c0_seq2, GrLcomp107576_c0_seq6, GrLcomp107619_c0_seq1, GrLcomp107761_c0_seq1, GrLcomp107761_c0_seq2, GrLcomp108128_c0_seq10, GrLcomp108128_c0_seq12, GrLcomp108128_c0_seq2, GrLcomp108150_c0_seq1, GrLcomp108150_c0_seq2, GrLcomp108150_c0_seq3, GrLcomp108150_c0_seq4, GrLcomp108585_c0_seq1, GrLcomp108606_c0_seq1, GrLcomp108606_c0_seq2, GrLcomp108839_c1_seq19, GrLcomp109456_c0_seq1, GrLcomp109456_c0_seq4, GrLcomp109561_c0_seq1, GrLcomp109561_c0_seq2, GrLcomp109561_c0_seq3, GrLcomp109568_c0_seq1, GrLcomp109568_c0_seq2, GrLcomp109568_c0_seq3, GrLcomp109568_c0_seq4, GrLcomp109568_c0_seq5, GrLcomp109568_c0_seq6, GrLcomp109675_c2_seq1, GrLcomp109675_c2_seq2, GrLcomp109675_c2_seq3, GrLcomp109675_c2_seq4, GrLcomp109675_c2_seq5, GrLcomp109675_c2_seq6, GrLcomp109675_c2_seq7, GrLcomp109675_c2_seq8, GrLcomp109675_c2_seq9, GrLcomp109777_c0_seq1, GrLcomp109777_c0_seq2, GrLcomp109777_c0_seq3, GrLcomp109777_c0_seq4, GrLcomp109777_c0_seq5, GrLcomp109896_c1_seq1, GrLcomp109896_c1_seq2, GrLcomp109896_c1_seq3, GrLcomp109896_c1_seq4, GrLcomp109922_c1_seq1, GrLcomp109922_c1_seq2, GrLcomp109922_c1_seq3, GrLcomp109922_c1_seq4, GrLcomp109922_c1_seq5, GrLcomp109922_c1_seq6, GrLcomp109922_c1_seq9, GrLcomp109941_c0_seq1, GrLcomp109941_c0_seq10, GrLcomp109941_c0_seq11, GrLcomp109941_c0_seq12, GrLcomp109941_c0_seq2, GrLcomp109941_c0_seq3, GrLcomp109941_c0_seq4, GrLcomp109941_c0_seq5, GrLcomp109941_c0_seq6, GrLcomp109941_c0_seq7, GrLcomp109941_c0_seq8, GrLcomp109941_c0_seq9, GrLcomp109998_c0_seq11, GrLcomp109998_c0_seq2, GrLcomp109998_c0_seq24, GrLcomp109998_c0_seq4, GrLcomp109998_c0_seq8, GrLcomp117880_c0_seq1, GrLcomp127741_c0_seq1, GrLcomp1334157_c0_seq1, GrLcomp34574_c0_seq1, GrLcomp3687578_c0_seq1, GrLcomp58028_c0_seq1, GrLcomp58298_c0_seq1, GrLcomp62157_c0_seq1, GrLcomp62615_c0_seq1, GrLcomp62645_c0_seq1, GrLcomp64934_c0_seq1, GrLcomp67699_c0_seq1, GrLcomp67699_c0_seq2, GrLcomp72162_c0_seq1, GrLcomp74757_c0_seq1, GrLcomp75249_c0_seq1, GrLcomp75249_c0_seq2, GrLcomp75707_c0_seq1, GrLcomp75707_c0_seq2, GrLcomp75861_c0_seq1, GrLcomp76050_c0_seq1, GrLcomp76594_c0_seq1, GrLcomp76750_c0_seq1, GrLcomp78962_c0_seq1, GrLcomp79037_c0_seq1, GrLcomp79732_c0_seq1, GrLcomp80203_c0_seq1, GrLcomp80203_c0_seq2, GrLcomp81588_c0_seq1, GrLcomp82993_c0_seq1, GrLcomp82993_c0_seq2, GrLcomp83322_c0_seq1, GrLcomp83324_c0_seq1, GrLcomp83408_c0_seq1, GrLcomp83678_c0_seq1, GrLcomp83837_c0_seq1, GrLcomp83837_c0_seq3, GrLcomp83924_c0_seq1, GrLcomp84324_c0_seq1, GrLcomp84693_c0_seq1, GrLcomp85246_c0_seq1, GrLcomp85246_c0_seq2, GrLcomp85649_c0_seq1, GrLcomp85886_c0_seq1, GrLcomp86242_c0_seq1, GrLcomp87828_c0_seq1, GrLcomp87828_c0_seq2, GrLcomp87828_c0_seq3, GrLcomp87863_c0_seq1, GrLcomp87865_c0_seq1, GrLcomp89121_c0_seq1, GrLcomp89202_c0_seq1, GrLcomp89880_c0_seq1, GrLcomp90102_c0_seq1, GrLcomp90102_c0_seq2, GrLcomp90832_c0_seq1, GrLcomp90939_c0_seq1, GrLcomp90939_c0_seq2, GrLcomp91151_c0_seq1, GrLcomp91443_c1_seq1, GrLcomp91717_c0_seq1, GrLcomp91717_c0_seq2, GrLcomp91783_c0_seq1, GrLcomp92166_c0_seq1, GrLcomp92166_c0_seq2, GrLcomp92834_c0_seq1, GrLcomp92834_c0_seq2, GrLcomp93522_c0_seq1, GrLcomp93522_c0_seq2, GrLcomp93522_c0_seq3, GrLcomp93810_c0_seq1, GrLcomp93810_c0_seq2, GrLcomp94158_c0_seq1, GrLcomp95378_c0_seq1, GrLcomp95378_c0_seq2, GrLcomp95378_c0_seq3, GrLcomp96359_c0_seq1, GrLcomp96783_c0_seq1, GrLcomp96783_c0_seq2, GrLcomp96783_c0_seq3, GrLcomp96783_c0_seq4, GrLcomp97123_c0_seq1, GrLcomp97230_c0_seq1, GrLcomp97230_c0_seq2, GrLcomp97230_c0_seq3, GrLcomp97230_c0_seq4, GrLcomp97334_c3_seq1, GrLcomp97334_c3_seq2, GrLcomp97364_c0_seq1, GrLcomp97515_c0_seq1, GrLcomp98179_c0_seq1, GrLcomp98310_c0_seq1, GrLcomp98428_c0_seq1, GrLcomp98428_c0_seq2, GrLcomp98428_c0_seq3, GrLcomp98428_c0_seq4, GrLcomp98428_c0_seq5, GrLcomp98727_c0_seq1, GrLcomp98727_c0_seq2, GrLcomp98799_c0_seq1, GrLcomp98799_c0_seq2, GrLcomp98799_c0_seq3, GrLcomp98799_c0_seq4, GrLcomp98799_c0_seq5, GrLcomp997450_c0_seq1, GrLcomp99887_c0_seq1, GrLcomp99887_c0_seq2, GrLcomp99983_c0_seq1, GrLcomp99983_c0_seq2